Organism: Pseudescherichia vulneris NBRC 102420. Proteins placed by automatic annotation (unreviewed entries).

Sub-pathway: prephenate from chorismate
Step 1 of 1: chorismate mutase (EC 5.4.99.5); prephenate dehydrogenase (EC 1.3.1.12). Genes: tyrA (EV102420_01_00080, A0A090UWU2)
  chorismate = prephenate [RHEA:13897]
  prephenate + NAD(+) = 3-(4-hydroxyphenyl)pyruvate + CO2 + NADH [RHEA:13869]
Step 1 of 1: chorismate mutase (EC 5.4.99.5); prephenate dehydratase (EC 4.2.1.51). Genes: pheA (EV102420_01_00060, A0A090UV29)
  chorismate = prephenate [RHEA:13897]
  prephenate + H(+) = 3-phenylpyruvate + CO2 + H2O [RHEA:21648]

Pathway: prephenate biosynthesis (metabolic intermediate biosynthesis) in Pseudescherichia vulneris NBRC 102420.
